linoleate biosynthesis I (plants)

Organism: Zea mays CML277
Source: MaizeGDB_E2P2_CML277 E2P2 pathway table (computationally predicted pathway/genome database)

Identifier: PWY-5995
Pathway class: Linoleate Biosynthesis
Linked pathways: oleoyl-CoA -> oleate biosynthesis I (plants); a [glycerolipid]-linoleate -> α-linolenate biosynthesis I (plants and red algae)
Evidence in the reference record: curator inference

Summary (from the reference record of this pathway):
Linoleate (18:2) is a polyunsaturated fatty acid that is abundant in many vegetable oils, especially safflower and sunflower oils. It is an essential dietary requirement for all mammals that lack the delta12 desaturase that produces it. Linolenate (18:3), a further desaturated form from linoleate is the precursor of plant hormone jasmonic acids. Linoleate is derived from oleate (18:1). The second double bound was inserted after oleate is attached to lipids (see glycolipid desaturation, phospholipid desaturation). As depicted here, free oleate after released from oleoyl-[acp], is activated as oleoyl-CoA. Oleoyl-CoA is then incorporated into lipids and is further desaturated to linoleoyl groups.

Steps:
1. oleoyl-CoA + a glycerolipid <=> a [glycerolipid]-oleate + coenzyme A (EC 2.3.1.23; RXN-9670)
   enzyme: 1-acylglycerophosphocholine O-acyltransferase, encoded by Zm00024ab096750, Zm00024ab254300, Zm00024ab371650, Zm00024ab443590
2. a [glycerolipid]-oleate + 2 reduced ferredoxin [iron-sulfur] cluster + dioxygen + 2 H+ => a [glycerolipid]-linoleate + 2 oxidized ferredoxin [iron-sulfur] cluster + 2 H2O (EC 1.14.19.23; RXN-16036)
   enzyme: acyl-lipid (n+3)-(Z)-desaturase (ferredoxin), encoded by Zm00024ab041600
3. a [glycerolipid]-oleate + 2 ferrocytochrome b5 + dioxygen + 2 H+ => a [glycerolipid]-linoleate + 2 ferricytochrome b5 + 2 H2O (EC 1.14.19.22; RXN-9669)
   no enzyme is linked to this step in the database
   follows step 1
4. a [glycerolipid]-linoleate + coenzyme A => linoleoyl-CoA + a glycerolipid (EC 2.3.1.23; RXN-16045)
   no enzyme is linked to this step in the database
   follows step 2

Genes (5): Zm00024ab096750, Zm00024ab254300, Zm00024ab371650, Zm00024ab443590, Zm00024ab041600
